L-arginine degradation via ADI pathway in Nocardioides ganghwensis

Class: Amino-acid degradation. Proteins placed by automatic annotation (unreviewed entries).

Sub-pathway: carbamoyl phosphate from L-arginine
Step 1 of 2: arginine deiminase (EC 3.5.3.6). Genes: arcA (EUA07_19140, A0A4Q2SA46)
  L-arginine + H2O = L-citrulline + NH4(+) [RHEA:19597]
